Organism: Actinopolyspora alba. Proteins placed by automatic annotation (unreviewed entries).

Sub-pathway: UMP from uracil
Step 1 of 1: uracil phosphoribosyltransferase (EC 2.4.2.9). Genes: upp (SAMN04487819_110164, A0A1I1ZBD1)
  UMP + diphosphate = 5-phospho-alpha-D-ribose 1-diphosphate + uracil [RHEA:13017]

Pathway: UMP biosynthesis via salvage pathway (pyrimidine metabolism) in Actinopolyspora alba.
